Organism: Gimesia fumaroli. Proteins placed by automatic annotation (unreviewed entries).

Sub-pathway: glycine from L-threonine
Step 1 of 2: L-threonine 3-dehydrogenase (EC 1.1.1.103). Genes: tdh_3 (Enr17x_49560, A0A518IIG4)
  L-threonine + NAD(+) = (2S)-2-amino-3-oxobutanoate + NADH + H(+) [RHEA:13161]
Step 2 of 2: glycine C-acetyltransferase (EC 2.3.1.29). Genes: kbl (Enr17x_49570, A0A518IIH2)
  glycine + acetyl-CoA = (2S)-2-amino-3-oxobutanoate + CoA [RHEA:20736]

Pathway: L-threonine degradation via oxydo-reductase pathway (amino-acid degradation) in Gimesia fumaroli.
